N-acetylmuramate degradation in Indibacter alkaliphilus LW1

Class: Amino-sugar metabolism. Proteins placed by automatic annotation (unreviewed entries).

Member: N-acetylmuramic acid 6-phosphate etherase (EC 4.2.1.126). Genes: murQ (A33Q_4213, S2D4Z5)
  N-acetyl-D-muramate 6-phosphate + H2O = N-acetyl-D-glucosamine 6-phosphate + (R)-lactate [RHEA:26410]
